One subsystem of 1944633.3 (emmamglass/ProbioticsAndWomensHealth), a genome-scale metabolic model of Ornithinibacillus massiliensis: 5 reactions and 9 genes.
The model file names no subsystems; reactions are grouped by the subsystem or pathway that their identifiers have in BiGG, VMH, KEGG or MetaCyc, so a group may be only a fragment of its pathway.
The model names genes by KEGG entries, such as dex:HWD60_13890. These are probably homologs, not this organism's own genes.

- 3-Hydroxypropanoyl-CoA <=> Acrylyl-CoA + H2O in the cytosol. 3-Hydroxypropionyl-CoA hydro-lyase (EC 4.2.1.116, 4.2.1.17), encoded by dex:HWD60_13890 or vil:CFK37_07180.
- 3-Aminopropanal + H2O + NAD <=> beta-Alanine + NADH + 2 H+ in the cytosol. 3-aminopropanal:NAD+ oxidoreductase (EC 1.2.1.-, 1.2.1.19, 1.2.1.3), encoded by bha:BH0203 or sld:T261_0279 or bha:BH2010 or vig:BKP57_00545.
- ATP + beta-Alanine + Pantoate => PPi + AMP + 2 H+ + PAN in the cytosol. Pantoate:Beta-Alanine Ligase (Amp-Forming) (EC 6.3.2.1), encoded by ehl:EHLA_0339.
- L-Aspartate + H+ => beta-Alanine + CO2 in the cytosol. L-Aspartate 1-Carboxy-Lyase (Beta-Alanine-Forming) (EC 4.1.1.11, 4.1.1.15), encoded by cchv:BTM20_00125.
- H+ + Malonyl-CoA => CO2 + Acetyl-CoA in the cytosol. Malonyl-CoA Decarboxylase (EC 4.1.1.9), encoded by sme:SMa0151.

Genes: dex:HWD60_13890, vil:CFK37_07180, bha:BH0203, sld:T261_0279, bha:BH2010, vig:BKP57_00545, ehl:EHLA_0339, cchv:BTM20_00125, sme:SMa0151

Subsystem: beta-Alanine metabolism